# Pyruvate metabolism - Pseudoxanthomonas daejeonensis
KEGG pathway pdd00620
Organism: Pseudoxanthomonas daejeonensis (Prokaryotes > Bacteria > other Gammaproteobacteria > Pseudoxanthomonas)
Projected from a reference pathway through KEGG orthologs, so not all of it need apply to this organism.
Class: Metabolism > Carbohydrate metabolism

Pyruvate oxidation, pyruvate => acetyl-CoA (module M00307, complete in this genome):
1) Pyruvate + Thiamin diphosphate => 2-(alpha-Hydroxyethyl)thiamine diphosphate. Pyruvate + Thiamin diphosphate <=> 2-(alpha-Hydroxyethyl)thiamine diphosphate + CO2 (R00014, EC 1.2.4.1). Catalysed by pyruvate dehydrogenase E1 component: aceE (MNQ95_08305).
2) 2-(alpha-Hydroxyethyl)thiamine diphosphate + Enzyme N6-(lipoyl)lysine <=> [Dihydrolipoyllysine-residue acetyltransferase] S-acetyldihydrolipoyllysine + Thiamin diphosphate (R03270, EC 1.2.4.1). Catalysed by pyruvate dehydrogenase E1 component: aceE.
3) [Dihydrolipoyllysine-residue acetyltransferase] S-acetyldihydrolipoyllysine <=> Acetyl-CoA + Enzyme N6-(dihydrolipoyl)lysine. Acetyl-CoA + Enzyme N6-(dihydrolipoyl)lysine <=> CoA + [Dihydrolipoyllysine-residue acetyltransferase] S-acetyldihydrolipoyllysine (R02569, EC 2.3.1.12). Catalysed by pyruvate dehydrogenase E2 component (dihydrolipoyllysine-residue acetyltransferase): aceF (MNQ95_04850).
* Alternative to steps 1-3: Pyruvate => Acetyl-CoA. Pyruvate + CoA + NAD+ <=> Acetyl-CoA + CO2 + NADH + H+ (R00209, EC 1.2.1.104). Catalysed by pyruvate dehydrogenase E1 component: aceE; dihydrolipoyl dehydrogenase: lpdA (MNQ95_04845), lpdA (MNQ95_13035); pyruvate dehydrogenase E2 component (dihydrolipoyllysine-residue acetyltransferase): aceF.
4) Enzyme N6-(dihydrolipoyl)lysine <=> Enzyme N6-(lipoyl)lysine. Enzyme N6-(dihydrolipoyl)lysine + NAD+ <=> Enzyme N6-(lipoyl)lysine + NADH + H+ (R07618, EC 1.8.1.4). Catalysed by dihydrolipoyl dehydrogenase: lpdA.

CAM (Crassulacean acid metabolism), dark (module M00168, complete in this genome):
1) Phosphoenolpyruvate + CO2 => Oxaloacetate. Orthophosphate + Oxaloacetate <=> H2O + Phosphoenolpyruvate + CO2 (R00345, EC 4.1.1.31). Catalysed by phosphoenolpyruvate carboxylase: ppc (MNQ95_03465).
2) Oxaloacetate <=> (S)-Malate. (S)-Malate + NAD+ <=> Oxaloacetate + NADH + H+ (R00342, EC 1.1.1.37). Catalysed by malate dehydrogenase: MNQ95_02425.

Further reactions:
* (S)-Malate <=> Pyruvate + CO2. (S)-Malate + NADP+ <=> Pyruvate + CO2 + NADPH + H+ (R00216, EC 1.1.1.40). Catalysed by malate dehydrogenase (oxaloacetate-decarboxylating)(NADP+): MNQ95_08255.
* Pyruvate <=> Phosphoenolpyruvate. ATP + Pyruvate + H2O <=> AMP + Phosphoenolpyruvate + Orthophosphate (R00199, EC 2.7.9.2). Catalysed by pyruvate, water dikinase: ppsA (MNQ95_14945).
* Phosphoenolpyruvate => Pyruvate. ATP + Pyruvate <=> ADP + Phosphoenolpyruvate (R00200, EC 2.7.1.40). Catalysed by pyruvate kinase: pyk (MNQ95_10445).
* Acetyl phosphate => Acetate. Acetyl phosphate + H2O <=> Acetate + Orthophosphate (R00317, EC 3.6.1.7). Catalysed by acylphosphatase: MNQ95_02740.
* Acetate <=> Acetyl adenylate. ATP + Acetate <=> Diphosphate + Acetyl adenylate (R00316, EC 6.2.1.1). Catalysed by acetyl-CoA synthetase: acs (MNQ95_05165).
* Acetyl adenylate <=> Acetyl-CoA. Acetyl adenylate + CoA <=> AMP + Acetyl-CoA (R00236, EC 6.2.1.1). Catalysed by acetyl-CoA synthetase: acs.
* Acetyl-CoA => Acetoacetyl-CoA. 2 Acetyl-CoA <=> CoA + Acetoacetyl-CoA (R00238, EC 2.3.1.9). Catalysed by acetyl-CoA C-acetyltransferase: MNQ95_06045, MNQ95_13835.
* Acetyl-CoA => (S)-Malate. (S)-Malate + CoA <=> Acetyl-CoA + H2O + Glyoxylate (R00472, EC 2.3.3.9). Catalysed by malate synthase: aceB (MNQ95_05700).
* Acetate <=> Acetyl-CoA. Succinyl-CoA + Acetate <=> Acetyl-CoA + Succinate (R10343, EC 2.8.3.18). Catalysed by succinyl-CoA:acetate CoA-transferase: MNQ95_03655.
* Acetyl-CoA => Malonyl-CoA. ATP + Acetyl-CoA + HCO3- <=> ADP + Orthophosphate + Malonyl-CoA (R00742, EC 6.4.1.2). Catalysed by acetyl-CoA carboxylase, biotin carboxylase subunit: accC (MNQ95_04090); acetyl-CoA carboxylase carboxyl transferase subunit alpha: MNQ95_02025; acetyl-CoA carboxylase carboxyl transferase subunit beta: accD (MNQ95_12680); acetyl-CoA carboxylase biotin carboxyl carrier protein: accB (MNQ95_04085).
* Acetyl-CoA => alpha-Isopropylmalate. alpha-Isopropylmalate + CoA <=> Acetyl-CoA + 3-Methyl-2-oxobutanoic acid + H2O (R01213, EC 2.3.3.13). Catalysed by 2-isopropylmalate synthase: MNQ95_03900.
* Phosphoenolpyruvate => Pyruvate. Nucleoside triphosphate + Pyruvate <=> NDP + Phosphoenolpyruvate (R02320, EC 2.7.1.40). Catalysed by pyruvate kinase: pyk.
* (S)-Malate <=> Fumarate. (S)-Malate <=> Fumarate + H2O (R01082, EC 4.2.1.2). Catalysed by fumarate hydratase, class I: MNQ95_13185; fumarate hydratase, class II: MNQ95_13075.
* Ethanol <=> Acetaldehyde. Ethanol + NADP+ <=> Acetaldehyde + NADPH + H+ (R00746, EC 1.1.1.2). Catalysed by alcohol/geraniol dehydrogenase (NADP+): MNQ95_08360.
* Ethanol <=> Acetaldehyde. Ethanol + NAD+ <=> Acetaldehyde + NADH + H+ (R00754, EC 1.1.1.1). Catalysed by S-(hydroxymethyl)glutathione dehydrogenase / alcohol dehydrogenase: MNQ95_08105; alcohol dehydrogenase, propanol-preferring: adhP (MNQ95_06975).
* (R)-S-Lactoylglutathione => (R)-Lactate. (R)-S-Lactoylglutathione + H2O <=> Glutathione + (R)-Lactate (R01736, EC 3.1.2.6). Catalysed by hydroxyacylglutathione hydrolase: gloB (MNQ95_01245).
* (R)-S-Lactoylglutathione <=> Methylglyoxal. (R)-S-Lactoylglutathione <=> Glutathione + Methylglyoxal (R02530, EC 4.4.1.5). Catalysed by lactoylglutathione lyase: MNQ95_03765.

Other genes on the map:
* MNQ95_00690: D-glycerate dehydrogenase [K00090; EC 1.1.1.79, 1.1.1.81, 1.1.1.215]

Compounds on the reference map, across all species:
Pyruvate; Acetyl-CoA; Acetate; Oxaloacetate; Succinate; Formate; Thiamin diphosphate; Phosphoenolpyruvate; Malonyl-CoA; Acetaldehyde; Fumarate; (S)-Malate; (S)-Lactate; Acetyl phosphate; (R)-Lactate; Acetoacetyl-CoA; (S)-Lactaldehyde; Ethanol; Methylglyoxal; (R)-Lactaldehyde; (R)-2-Hydroxybutane-1,2,4-tricarboxylate; (R)-2-Ethylmalate; alpha-Isopropylmalate; Acetylenedicarboxylate; (R)-S-Lactoylglutathione; 2-Hydroxyethylenedicarboxylate; 2-(alpha-Hydroxyethyl)thiamine diphosphate; Acetyl adenylate; 2-Propylmalate; Enzyme N6-(lipoyl)lysine; Enzyme N6-(dihydrolipoyl)lysine; [Dihydrolipoyllysine-residue acetyltransferase] S-acetyldihydrolipoyllysine

Modules complete in this genome:
* CAM (Crassulacean acid metabolism), dark (M00168)
* Pyruvate oxidation, pyruvate => acetyl-CoA (M00307)

Related pathways:
* Glycolysis / Gluconeogenesis; Citrate cycle (TCA cycle); Fatty acid biosynthesis; Alanine, aspartate and glutamate metabolism; Glycine, serine and threonine metabolism; Valine, leucine and isoleucine biosynthesis; Lysine biosynthesis; Glyoxylate and dicarboxylate metabolism; Propanoate metabolism; Butanoate metabolism; Nicotinate and nicotinamide metabolism
